# Ribosome - Rhodoferax lithotrophicus
KEGG pathway rlh03010
Organism: Rhodoferax lithotrophicus (Prokaryotes > Bacteria > Betaproteobacteria > Rhodoferax)
Derived from the reference map by orthology, which does not show that the pathway is active here.
Only part of this genome's gene assignments is listed here.
Class: Genetic Information Processing > Translation

## Genes
* MIZ03_0534: 16S ribosomal RNA [K01977]
* MIZ03_0327: 50S ribosomal protein L18 [K02881]
* MIZ03_0333: 50S ribosomal protein L36 [K02919]
* MIZ03_1666: 30S ribosomal protein S15 [K02956]
* MIZ03_1656: 30S ribosomal protein S21 [K02970]
* MIZ03_0328: 30S ribosomal protein S5 [K02988]
* MIZ03_2307: 30S ribosomal protein S6 [K02990]
